A KEGG organism pathway
Organism: Atta colombica (Eukaryotes > Animals > Insects > Hymenoptera)
Genes are placed on KEGG's reference pathway by orthology. The organism may not use every step.
Only part of this genome's gene assignments is listed here.

Reactions
Globoside => Globotriaosylceramide. H2O + Globoside <=> N-Acetyl-D-galactosamine + Globotriaosylceramide (R05963, EC 3.2.1.52). Catalysed by hexosaminidase: Hexo1 (108685731).
Galactosylgloboside => Globo-H. GDP-L-fucose + Galactosylgloboside <=> GDP + Globo-H (R05968, EC 2.4.1.69). Catalysed by galactoside 2-L-fucosyltransferase 1/2: 108686826.
Forssman antigen => Globoside. H2O + Forssman antigen <=> N-Acetyl-D-galactosamine + Globoside (R05966, EC 3.2.1.49). Catalysed by alpha-N-acetylgalactosaminidase: 108690135.

Name of this pathway: Glycosphingolipid biosynthesis - globo and isoglobo series - Atta colombica
KEGG pathway acoc00603
Class: Metabolism > Glycan biosynthesis and metabolism
